13 > 4 > 1 > 1
Solanum tuberosum, MapMan bin assignment (Mercator4 v7, UniTato)

Identifier: 13.4.1.1
Parent bin: 13 > 4 > 1

Genes assigned to this bin (1):
- Soltu.DM.02G008980
